One subsystem of EMBL GEMs Kineosphaera limosa NBRC 100340, a genome-scale metabolic model of Kineosphaera limosa NBRC 100340: 120 reactions and 116 genes.
The model file names no subsystems; reactions are grouped by the subsystem or pathway that their identifiers have in BiGG, VMH, KEGG or MetaCyc, so a group may be only a fragment of its pathway.

reaction | equation | compartment | EC | gene rule | PMID
4-amino-4-deoxychorismate synthase | Chorismate + L-Glutamine -> 4-amino-4-deoxychorismate + L-Glutamate | cytosol | 2.6.1.85 | WP_006591192.1 | -
4-aminobenzoate synthase | 4-amino-4-deoxychorismate -> 4-Aminobenzoate + H+ + Pyruvate | cytosol | 4.1.3.38 | WP_006591192.1 or WP_006592884.1 or WP_085955990.1 | -
1-deoxy-D-xylulose 5-phosphate synthase | Glyceraldehyde 3-phosphate + H+ + Pyruvate -> CO2 + 1-deoxy-D-xylulose 5-phosphate | cytosol | 2.2.1.7 | WP_006591275.1 | -
1-deoxy-D-xylulose reductoisomerase | 1-deoxy-D-xylulose 5-phosphate + H+ + Nicotinamide adenine dinucleotide phosphate - reduced -> 2-C-methyl-D-erythritol 4-phosphate + Nicotinamide adenine dinucleotide phosphate | cytosol | 1.1.1.267 | WP_040562069.1 | -
2-C-methyl-D-erythritol 4-phosphate cytidylyltransferase | 2-C-methyl-D-erythritol 4-phosphate + CTP + H+ -> 4-(cytidine 5'-diphospho)-2-C-methyl-D-erythritol + Diphosphate | cytosol | 2.7.7.60 | WP_083876031.1 | -
4-(cytidine 5'-diphospho)-2-C-methyl-D-erythritol kinase | 4-(cytidine 5'-diphospho)-2-C-methyl-D-erythritol + ATP -> 2-phospho-4-(cytidine 5'-diphospho)-2-C-methyl-D-erythritol + ADP + H+ | cytosol | 2.7.1.148 | WP_006591801.1 | -
2-C-methyl-D-erythritol 2,4-cyclodiphosphate synthase | 2-phospho-4-(cytidine 5'-diphospho)-2-C-methyl-D-erythritol -> 2-C-methyl-D-erythritol 2,4-cyclodiphosphate + CMP | cytosol | 4.6.1.12 | WP_006592365.1 | -
2C-methyl-D-erythritol 2,4 cyclodiphosphate dehydratase | 2-C-methyl-D-erythritol 2,4-cyclodiphosphate + Nicotinamide adenine dinucleotide - reduced -> 1-hydroxy-2-methyl-2-(E)-butenyl 4-diphosphate + H2O + Nicotinamide adenine dinucleotide | cytosol | - | WP_006591229.1 or WP_006594412.1 | -
1-hydroxy-2-methyl-2-(E)-butenyl 4-diphosphate reductase (dmpp) | H+ + 1-hydroxy-2-methyl-2-(E)-butenyl 4-diphosphate + Nicotinamide adenine dinucleotide - reduced -> Dimethylallyl diphosphate + H2O + Nicotinamide adenine dinucleotide | cytosol | 1.17.1.2 | WP_006590937.1 or WP_006592608.1 | -
Dimethylallyltranstransferase | Dimethylallyl diphosphate + Isopentenyl diphosphate -> Geranyl diphosphate + Diphosphate | cytosol | 2.5.1.1 | WP_006590668.1 or WP_006593480.1 | -
Geranyltranstransferase | Geranyl diphosphate + Isopentenyl diphosphate -> Farnesyl diphosphate + Diphosphate | cytosol | 2.5.1.10 | WP_006590621.1 or WP_006590668.1 or WP_006591927.1 or WP_006593480.1 | -
Octaprenyl pyrophosphate synthase | Farnesyl diphosphate + 5 Isopentenyl diphosphate -> All-trans-Octaprenyl diphosphate + 5 Diphosphate | cytosol | 2.5.1.90 | WP_006590668.1 | -
1,4-dihydroxy-2-naphthoate octaprenyltransferase | 1,4-Dihydroxy-2-naphthoate + All-trans-Octaprenyl diphosphate -> 2-Demethylmenaquinone 8 + CO2 + H+ + Diphosphate | cytosol | - | WP_006592994.1 | -
Isopentenyl-diphosphate D-isomerase | Isopentenyl diphosphate <-> Dimethylallyl diphosphate | cytosol | 5.3.3.2 | WP_006591929.1 or WP_006594094.1 or WP_006594761.1 | -
1-hydroxy-2-methyl-2-(E)-butenyl 4-diphosphate reductase (ipdp) | H+ + 1-hydroxy-2-methyl-2-(E)-butenyl 4-diphosphate + Nicotinamide adenine dinucleotide - reduced -> H2O + Isopentenyl diphosphate + Nicotinamide adenine dinucleotide | cytosol | 1.17.1.2 | WP_006590937.1 or WP_006592608.1 | -
Pyridoxine 5'-phosphate synthase | 1-deoxy-D-xylulose 5-phosphate + Nicotinamide adenine dinucleotide + O-Phospho-4-hydroxy-L-threonine -> CO2 + H+ + 2 H2O + Nicotinamide adenine dinucleotide - reduced + Pyridoxine 5'-phosphate + Phosphate | cytosol | - | - | -
Pyridoxine 5'-phosphate oxidase | O2 + Pyridoxine 5'-phosphate -> Hydrogen peroxide + Pyridoxal 5'-phosphate | cytosol | 1.4.3.5 | WP_006594393.1 | -
Alanine transaminase | L-Alanine + Pyridoxal 5'-phosphate -> Pyridoxamine 5'-phosphate + Pyruvate | cytosol | - | - | -
Hypothetical enyme | H2O + Pyridoxamine 5'-phosphate -> Phosphate + Pyridoxamine | cytosol | 3.1.3.74 | WP_006590959.1 | -
Pyridoxamine 5'-phosphate oxidase | H2O + O2 + Pyridoxamine 5'-phosphate -> Hydrogen peroxide + Ammonium + Pyridoxal 5'-phosphate | cytosol | 1.4.3.5 | WP_006594393.1 | -
Pyridoxal 5-phosphate phosphatase | H2O + Pyridoxal 5'-phosphate -> Phosphate + Pyridoxal | cytosol | 3.1.3.74 | WP_006590959.1 or WP_006592563.1 or WP_040562546.1 | -
Pyridoxal kinase | ATP + Pyridoxal -> ADP + H+ + Pyridoxal 5'-phosphate | cytosol | 2.7.1.35 | - | -
Pyridoxine 5-phosphate phosphatase | H2O + Pyridoxine 5'-phosphate -> Phosphate + Pyridoxine | cytosol | 3.1.3.74 | WP_006590959.1 or WP_006592563.1 | -
Thiazole phosphate synthesis | ATP + L-Cysteine + 1-deoxy-D-xylulose 5-phosphate + L-Tyrosine -> 4-Methyl-5-(2-phosphoethyl)-thiazole + L-Alanine + AMP + CO2 + H+ + H2O + Diphosphate + 4-Hydroxy-benzyl alcohol | cytosol | - | WP_006593654.1 or WP_083876204.1 | -
Thiamine-phosphate diphosphorylase | 2-Methyl-4-amino-5-hydroxymethylpyrimidine diphosphate + 4-Methyl-5-(2-phosphoethyl)-thiazole + H+ -> Diphosphate + Thiamin monophosphate | cytosol | 2.5.1.3 | WP_006590956.1 or WP_006593653.1 | -
Thiamine-phosphate kinase | ATP + Thiamin monophosphate -> ADP + Thiamine diphosphate | cytosol | 2.7.4.16 | WP_006594547.1 | -
2-oxoglutarate decarboxylase | 2-Oxoglutarate + H+ + Thiamine diphosphate -> CO2 + Succinate semialdehyde-thiamin diphosphate anion | cytosol | 4.1.1.71 | WP_051988570.1 | -
2-succinyl-6-hydroxy-2,4-cyclohexadiene 1-carboxylate synthase | Isochorismate + Succinate semialdehyde-thiamin diphosphate anion -> 2-Succinyl-6-hydroxy-2,4-cyclohexadiene-1-carboxylate + Pyruvate + Thiamine diphosphate | cytosol | - | WP_051988570.1 | -
O-succinylbenzoate-CoA synthase | 2-Succinyl-6-hydroxy-2,4-cyclohexadiene-1-carboxylate -> H2O + O-Succinylbenzoate | cytosol | 4.2.1.113 | WP_006592978.1 | -
O-succinylbenzoate-CoA ligase | ATP + Coenzyme A + O-Succinylbenzoate -> AMP + Diphosphate + O-Succinylbenzoyl-CoA | cytosol | 6.2.1.26 | WP_006592990.1 | -
Naphthoate synthase | O-Succinylbenzoyl-CoA -> Coenzyme A + 1,4-Dihydroxy-2-naphthoate | cytosol | 4.1.3.36 | WP_006592981.1 | -
Dihydrofolate synthase | ATP + Dihydropteroate + L-Glutamate -> ADP + 7,8-Dihydrofolate + H+ + Phosphate | cytosol | 6.3.2.17 | WP_006593383.1 | -
Dihydrofolate reductase | 7,8-Dihydrofolate + H+ + Nicotinamide adenine dinucleotide phosphate - reduced <-> Nicotinamide adenine dinucleotide phosphate + 5,6,7,8-Tetrahydrofolate | cytosol | 1.5.1.3 | WP_006590801.1 | -
Gamma-glutamylcysteine synthetase | ATP + L-Cysteine + L-Glutamate -> ADP + Gamma-L-Glutamyl-L-cysteine + H+ + Phosphate | cytosol | 6.3.2.2 | WP_006592205.1 | -
Glutathione synthetase | ATP + Gamma-L-Glutamyl-L-cysteine + Glycine -> ADP + Reduced glutathione + H+ + Phosphate | cytosol | 6.3.2.3 | WP_040562570.1 | -
Glutathione oxidoreductase | Oxidized glutathione + H+ + Nicotinamide adenine dinucleotide phosphate - reduced <-> 2 Reduced glutathione + Nicotinamide adenine dinucleotide phosphate | cytosol | 1.8.1.7 | WP_006593178.1 or WP_006593937.1 or WP_040563182.1 | -
Glutamyl-tRNA synthetase | ATP + L-Glutamate + TRNA (Glu) -> AMP + L-Glutamyl-tRNA(Glu) + Diphosphate | cytosol | 6.1.1.24 | WP_083876248.1 | -
Glutamyl-tRNA reductase | L-Glutamyl-tRNA(Glu) + H+ + Nicotinamide adenine dinucleotide phosphate - reduced -> L-Glutamate 1-semialdehyde + Nicotinamide adenine dinucleotide phosphate + TRNA (Glu) | cytosol | 1.2.1.70 | WP_006593006.1 | -
Glutamate-1-semialdehyde aminotransferase | L-Glutamate 1-semialdehyde <-> 5-Amino-4-oxopentanoate | cytosol | 5.4.3.8 | WP_006590547.1 or WP_006593001.1 | -
Porphobilinogen synthase | 2 5-Amino-4-oxopentanoate -> H+ + 2 H2O + Porphobilinogen | cytosol | 4.2.1.24 | WP_006593003.1 | -
Hydroxymethylbilane synthase | H2O + 4 Porphobilinogen -> Hydroxymethylbilane + 4 Ammonium | cytosol | 4.3.1.8 | WP_006593005.1 | -
Uroporphyrinogen-III synthase | Hydroxymethylbilane -> H2O + Uroporphyrinogen III | cytosol | 4.2.1.75 | WP_006593004.1 | -
Uroporphyrinogen methyltransferase | 2 S-Adenosyl-L-methionine + Uroporphyrinogen III -> 2 S-Adenosyl-L-homocysteine + Dihydrosirohydrochlorin + H+ | cytosol | 2.1.1.107 | WP_006593442.1 | -
Sirohydrochlorin dehydrogenase (NAD) | Dihydrosirohydrochlorin + Nicotinamide adenine dinucleotide -> H+ + Nicotinamide adenine dinucleotide - reduced + Sirohydrochlorin | cytosol | 1.3.1.76 | WP_006593442.1 | -
Sirohydrochlorin ferrochelatase | Fe2+ + Sirohydrochlorin -> 3 H+ + Siroheme | cytosol | 4.99.1.4 | WP_006593442.1 | -
SHCHD3 | Dihydrosirohydrochlorin + Nicotinamide adenine dinucleotide -> H+ + Nicotinamide adenine dinucleotide - reduced + Sirohydrochlorin 2 | cytosol | - | WP_006593442.1 | -
Uroporphyrinogen decarboxylase (uroporphyrinogen III) | 4 H+ + Uroporphyrinogen III -> 4 CO2 + Coproporphyrinogen III | cytosol | 4.1.1.37 | WP_006591282.1 | -
Coproporphyrinogen oxidase (O2 required) | Coproporphyrinogen III + 2 H+ + O2 -> 2 CO2 + 2 H2O + Protoporphyrinogen IX | cytosol | 1.3.3.3 | WP_006590892.1 | -
Protoporphyrinogen oxidase (aerobic) | 1.5 O2 + Protoporphyrinogen IX -> 3 H2O + Protoporphyrin | cytosol | 1.3.3.4 | WP_006594303.1 or WP_083876225.1 | -
Ferrochelatase | Fe2+ + Protoporphyrin -> 2 H+ + Protoheme | cytosol | 4.99.1.1 | WP_006591516.1 | -
O-Phospho-4-hydroxy-L-threonine:2-oxoglutarate aminotransferase | L-Glutamate + 2-Oxo-3-hydroxy-4-phosphobutanoate <-> 2-Oxoglutarate + O-Phospho-4-hydroxy-L-threonine | cytosol | 2.6.1.52 | WP_040563882.1 | -
4-Hydroxy-L-threonine synthase | H2O + O-Phospho-4-hydroxy-L-threonine -> 4-Hydroxy-L-threonine + Phosphate | cytosol | 4.2.3.1 | WP_006594312.1 | -
S-adenosylmethione:2-demthylmenaquinole methyltransferase (menaquinone 8) | 2-Demethylmenaquinol 8 + S-Adenosyl-L-methionine -> S-Adenosyl-L-homocysteine + H+ + Menaquinol 8 | cytosol | 2.1.1.163 | WP_006594792.1 | -
Aspartate 1-decarboxylase | L-Aspartate + H+ -> Beta-Alanine + CO2 | cytosol | 4.1.1.15 | WP_006592453.1 | -
Pantothenate synthase | Beta-Alanine + ATP + (R)-Pantoate -> AMP + H+ + (R)-Pantothenate + Diphosphate | cytosol | 6.3.2.1 | WP_006593850.1 | -
Pantothenate kinase | ATP + (R)-Pantothenate -> D-4'-Phosphopantothenate + ADP + H+ | cytosol | 2.7.1.33 | WP_006590625.1 | -
Phosphopantothenate-cysteine ligase | D-4'-Phosphopantothenate + CTP + L-Cysteine -> N-((R)-4-Phosphopantothenoyl)-L-cysteine + CMP + H+ + Diphosphate | cytosol | 6.3.2.5 | WP_006592846.1 | -
Phosphopantothenoylcysteine decarboxylase | N-((R)-4-Phosphopantothenoyl)-L-cysteine + H+ -> CO2 + Pantetheine 4'-phosphate | cytosol | 4.1.1.36 | WP_006592846.1 | -
Pantetheine-phosphate adenylyltransferase | ATP + H+ + Pantetheine 4'-phosphate -> Dephospho-CoA + Diphosphate | cytosol | 2.7.7.3 | WP_006594540.1 | -
Dephospho-CoA kinase | ATP + Dephospho-CoA -> ADP + Coenzyme A + H+ | cytosol | 2.7.1.24 | WP_006590939.1 | -
L-aspartate oxidase | L-Aspartate + Fumarate -> H+ + Iminoaspartate + Succinate | cytosol | 1.5.99 | WP_006590898.1 | -
Quinolinate synthase | Dihydroxyacetone phosphate + Iminoaspartate -> 2 H2O + Phosphate + Quinolinate | cytosol | 2.5.1.72 | WP_006590899.1 | -
Nicotinate-nucleotide diphosphorylase (carboxylating) | 2 H+ + 5-Phospho-alpha-D-ribose 1-diphosphate + Quinolinate -> CO2 + Nicotinate D-ribonucleotide + Diphosphate | cytosol | 2.4.2.19 | WP_006590897.1 | -
Biotin synthase | Dethiobiotin + 2 Sulfur <-> Biotin + Hydrogen sulfide | cytosol | 2.8.1.6 | WP_006591367.1 | -
Cobinamide adenyltransferase | ATP + Cobinamide + H+ <-> Adenosyl cobinamide + Inorganic triphosphate | cytosol | 2.5.1.17 | WP_006593438.1 | -
Cob(I)alamin adenosyltransferase | ATP + Cob(I)alamin + H+ <-> Adenosylcobalamin + Inorganic triphosphate | cytosol | 2.5.1.17 | WP_006593438.1 | -
Cobinamide adenyltransferase | ATP + Cobinamide + H2O -> Adenosyl cobinamide + Phosphate + Diphosphate | cytosol | - | - | -
Cob(I)alamin adenosyltransferase | ATP + Cob(I)alamin + H2O -> Adenosylcobalamin + Phosphate + Diphosphate | cytosol | 2.5.1.17 | - | -
Cyclic pyranopterin monophosphate synthase | GTP + H2O -> Cyclic pyranopterin monophosphate + Diphosphate | cytosol | 4.1.99.18 | WP_006591027.1 and WP_006594755.1 | -
Molybdopterin synthase | Cyclic pyranopterin monophosphate + Cu2+ + 2 MoaD Protein with thiocarboxylate -> 5 H+ + 2 MoaD Protein with carboxylate + Molybdopterin | cytosol | - | - | -
Molybdopterin synthase sulfurylase | ATP + H+ + MoaD Protein with carboxylate -> MoaD Protein with bound AMP + Diphosphate | cytosol | - | - | -
MoaD sulfuration (nadh, assumed) | IscS with bound sulfur + MoaD Protein with bound AMP + Nicotinamide adenine dinucleotide - reduced -> AMP + IscS sulfur acceptor protein + MoaD Protein with thiocarboxylate + Nicotinamide adenine dinucleotide | cytosol | - | - | -
ISC Cysteine desulfuration | L-Cysteine + IscS sulfur acceptor protein -> L-Alanine + IscS with bound sulfur | cytosol | - | WP_051988705.1 | -
Molybdopterin adenylyltransferase | ATP + H+ + Molybdopterin -> Adenylated molybdopterin + Diphosphate | cytosol | 2.7.7.75 | WP_006594756.1 | -
Bis-molybdenum cofactor synthase | Molybdenum cofactor + Adenylated molybdopterin -> AMP + Bis-molybdenum cofactor + Cu2+ | cytosol | - | WP_006594754.1 | -
Bis-molybdopterin guanine dinucleotide synthase (single GDP) | Bis-molybdenum cofactor + GTP + H+ -> Bis-molybdopterin mono-guanine dinucleotide + Diphosphate | cytosol | - | - | -
Bis-molybdopterin guanine dinucleotide synthase | Bis-molybdopterin mono-guanine dinucleotide + GTP + H+ -> Bis-molybdopterin guanine dinucleotide + Diphosphate | cytosol | - | - | -
Molybdenum cofactor synthase | 2 H+ + Molybdate + Adenylated molybdopterin -> AMP + Cu2+ + H2O + Molybdenum cofactor | cytosol | - | WP_006594754.1 | -
3,4-Dihydroxy-2-butanone-4-phosphate synthase | D-Ribulose 5-phosphate -> 3,4-dihydroxy-2-butanone 4-phosphate + Formate + H+ | cytosol | 4.1.99.12 | - | -
Riboflavin synthase | 4-(1-D-Ribitylamino)-5-aminouracil + 3,4-dihydroxy-2-butanone 4-phosphate -> 6,7-Dimethyl-8-(1-D-ribityl)lumazine + 2 H2O + Phosphate | cytosol | 2.5.1.78 | WP_006593037.1 and WP_006593040.1 | -
Riboflavin synthase | 2 6,7-Dimethyl-8-(1-D-ribityl)lumazine -> 4-(1-D-Ribitylamino)-5-aminouracil + Riboflavin | cytosol | 2.5.1.9 | WP_006593037.1 and WP_006593040.1 | -
Riboflavin kinase | ATP + Riboflavin -> ADP + FMN + H+ | cytosol | 2.7.1.26 | WP_006591071.1 or WP_006593571.1 | -
FMN adenylyltransferase | ATP + FMN + H+ -> Flavin adenine dinucleotide oxidized + Diphosphate | cytosol | 2.7.7.2 | WP_006593571.1 | -
FMN reductase | FMN + H+ + Nicotinamide adenine dinucleotide - reduced -> Reduced FMN + Nicotinamide adenine dinucleotide | cytosol | 1.5.1.42 | WP_006591645.1 or WP_006592431.1 or WP_006593335.1 | -
FMN reductase | FMN + H+ + Nicotinamide adenine dinucleotide phosphate - reduced -> Reduced FMN + Nicotinamide adenine dinucleotide phosphate | cytosol | 1.5.1.39 | WP_006591645.1 or WP_006592431.1 or WP_006593335.1 | -
1-Deoxy-D-xylulose kinase | ATP + 1-deoxy-D-xylulose -> ADP + 1-deoxy-D-xylulose 5-phosphate + H+ | cytosol | 2.7.1 | WP_006591048.1 | -
Erythrose 4-phosphate dehydrogenase | D-Erythrose 4-phosphate + H2O + Nicotinamide adenine dinucleotide <-> 4-Phospho-D-erythronate + 2 H+ + Nicotinamide adenine dinucleotide - reduced | cytosol | 1.2.1.72 | - | -
Erythronate 4-phosphate (4per) dehydrogenase | 4-Phospho-D-erythronate + Nicotinamide adenine dinucleotide <-> H+ + Nicotinamide adenine dinucleotide - reduced + 2-Oxo-3-hydroxy-4-phosphobutanoate | cytosol | 1.1.1.290 | - | -
FAD reductase | Flavin adenine dinucleotide oxidized + H+ + Nicotinamide adenine dinucleotide - reduced -> Flavin adenine dinucleotide reduced + Nicotinamide adenine dinucleotide | cytosol | 1.5.1.45 | WP_006592072.1 | -
Glutathione hydralase (periplasmic) | Reduced glutathione + H2O -> Cys-Gly + L-Glutamate | periplasm | 3.4.19, 3.4.19.13 | WP_006592205.1 | -
GTP cyclohydrolase I | GTP + H2O -> 2-Amino-4-hydroxy-6-(erythro-1,2,3-trihydroxypropyl)dihydropteridine triphosphate + Formate + H+ | cytosol | 3.5.4.16 | WP_006594519.1 | -
Dihydroneopterin triphosphate pyrophosphatase | 2-Amino-4-hydroxy-6-(erythro-1,2,3-trihydroxypropyl)dihydropteridine triphosphate + H2O -> Dihydroneopterin monophosphate + H+ + Diphosphate | cytosol | 3.6.1.67 | WP_006591446.1 or WP_006592575.1 or WP_006592903.1 or WP_006592980.1 or WP_006593158.1 or WP_083875865.1 | -
Dihydroneopterin monophosphate dephosphorylase | Dihydroneopterin monophosphate + H2O -> Dihydroneopterin + Phosphate | cytosol | 3.6.1.- | WP_006592238.1 or WP_006593158.1 or WP_083875865.1 or WP_083875995.1 | -
GTP cyclohydrolase II (25drapp) | GTP + 3 H2O -> 2,5-Diamino-6-(ribosylamino)-4-(3H)-pyrimidinone 5'-phosphate + Formate + 2 H+ + Diphosphate | cytosol | 3.5.4.25 | - | -
Diaminohydroxyphosphoribosylaminopryrimidine deaminase (25drapp) | 2,5-Diamino-6-(ribosylamino)-4-(3H)-pyrimidinone 5'-phosphate + H+ + H2O -> 5-Amino-6-(5'-phosphoribosylamino)uracil + Ammonium | cytosol | 3.5.4.26 | WP_006593036.1 | -
5-amino-6-(5-phosphoribosylamino)uracil reductase | 5-Amino-6-(5'-phosphoribosylamino)uracil + H+ + Nicotinamide adenine dinucleotide phosphate - reduced -> 5-Amino-6-(5'-phosphoribitylamino)uracil + Nicotinamide adenine dinucleotide phosphate | cytosol | 1.1.1.193 | WP_006593986.1 | -
Pyrimidine phosphatase | 5-Amino-6-(5'-phosphoribitylamino)uracil + H2O -> 4-(1-D-Ribitylamino)-5-aminouracil + Phosphate | cytosol | 3.1.3.- | - | -
GTP diphosphokinase | ATP + GTP -> AMP + Guanosine 3'-diphosphate 5'-triphosphate + H+ | cytosol | 2.7.6.5 | WP_006590792.1 or WP_083875898.1 | -
Guanosine 3'-diphosphate 5'-triphosphate 3'-diphosphatase | Guanosine 3'-diphosphate 5'-triphosphate + H2O -> GTP + Diphosphate | cytosol | 3.1.7.2 | WP_083875798.1 | -
Guanosine-5'-triphosphate,3'-diphosphate diphosphatase | Guanosine 3'-diphosphate 5'-triphosphate + H2O -> H+ + Phosphate + Guanosine 3',5'-bis(diphosphate) | cytosol | 3.6.1.40 | WP_006590606.1 | -
Guanosine-3',5'-bis(diphosphate) 3'-diphosphatase | H2O + Guanosine 3',5'-bis(diphosphate) -> GDP + Diphosphate | cytosol | 3.1.7.2 | WP_083875798.1 | -
Hydroxyethylthiazole kinase | 4-Methyl-5-(2-hydroxyethyl)-thiazole + ATP -> 4-Methyl-5-(2-phosphoethyl)-thiazole + ADP + H+ | cytosol | 2.7.1.50 | WP_006590956.1 or WP_006592072.1 | -
Hydroxymethylpyrimidine kinase (ATP) | 4-Amino-5-hydroxymethyl-2-methylpyrimidine + ATP -> 4-Amino-2-methyl-5-phosphomethylpyrimidine + ADP + H+ | cytosol | 2.7.1.49 | WP_006590956.1 or WP_006591524.1 or WP_006592079.1 | -
Phosphomethylpyrimidine kinase | 4-Amino-2-methyl-5-phosphomethylpyrimidine + ATP -> 2-Methyl-4-amino-5-hydroxymethylpyrimidine diphosphate + ADP | cytosol | 2.7.4.7 | WP_006590956.1 or WP_006591524.1 or WP_006592079.1 | -
Isochorismate synthase | Chorismate <-> Isochorismate | cytosol | 5.4.4.2 | WP_006590651.1 or WP_085955985.1 | -
Isochorismatase | H2O + Isochorismate -> 2,3-Dihydro-2,3-dihydroxybenzoate + Pyruvate | cytosol | 3.3.2.1 | WP_006591458.1 | -
2,3-dihydro-2,3-dihydroxybenzoate dehydrogenase | 2,3-Dihydro-2,3-dihydroxybenzoate + Nicotinamide adenine dinucleotide <-> 2,3-Dihydroxybenzoate + H+ + Nicotinamide adenine dinucleotide - reduced | cytosol | 1.3.1.28 | WP_006591472.1 | -
2,3-dihydroxybenzoate adenylate synthase | 2,3-Dihydroxybenzoate + ATP + H+ -> (2,3-Dihydroxybenzoyl)adenylate + Diphosphate | cytosol | 2.7.7.58 | WP_006591460.1 | -
Enterochelin synthase | 3 (2,3-Dihydroxybenzoyl)adenylate + 3 L-seryl-AMP -> 6 AMP + Enterochelin + 9 H+ | cytosol | - | WP_006592604.1 | -
3-methyl-2-oxobutanoate hydroxymethyltransferase | 3-Methyl-2-oxobutanoate + H2O + 5,10-Methylenetetrahydrofolate -> 2-Dehydropantoate + 5,6,7,8-Tetrahydrofolate | cytosol | 2.1.2.11 | WP_006593852.1 | -
2-dehydropantoate 2-reductase | 2-Dehydropantoate + H+ + Nicotinamide adenine dinucleotide phosphate - reduced -> Nicotinamide adenine dinucleotide phosphate + (R)-Pantoate | cytosol | 1.1.1.169 | WP_006592257.1 or WP_006593433.1 | -
NAD diphosphatase | H2O + Nicotinamide adenine dinucleotide -> AMP + 2 H+ + NMN | cytosol | 3.6.1.9 | WP_006593708.1 or WP_051988706.1 | -
Nicotinamide-nucleotide adenylyltransferase | ATP + H+ + NMN -> Nicotinamide adenine dinucleotide + Diphosphate | cytosol | 2.7.7.18 | WP_040562491.1 | -
NAD kinase | ATP + Nicotinamide adenine dinucleotide -> ADP + H+ + Nicotinamide adenine dinucleotide phosphate | cytosol | 2.7.1.23 | WP_006594860.1 | -
NAD nucleosidase | H2O + Nicotinamide adenine dinucleotide -> ADPribose + H+ + Nicotinamide | cytosol | 3.5.1.- | - | -
Nicotinamidase | H2O + Nicotinamide -> Nicotinate + Ammonium | cytosol | 3.5.1.19 | WP_006594271.1 | -
Nicotinic acid mononucleotide pyrophosphorylase | ATP + H2O + Nicotinate + 5-Phospho-alpha-D-ribose 1-diphosphate -> ADP + Nicotinate D-ribonucleotide + Phosphate + Diphosphate | cytosol | 6.3.4.21 | WP_006594272.1 | -
NAD synthase (nh3) | ATP + Deamino-NAD+ + Ammonium -> AMP + H+ + Nicotinamide adenine dinucleotide + Diphosphate | cytosol | 6.3.1.5 | WP_006590557.1 | -
Ribosylnicotinamide kinase | ATP + N Ribosylnicotinamide C11H15N2O5 -> ADP + H+ + NMN | cytosol | 2.7.1.22 | WP_006593969.1 | -
(L-seryl)adenylate synthase | ATP + H+ + L-Serine <-> Diphosphate + L-seryl-AMP | cytosol | - | WP_006591464.1 | -

Subsystem: Cofactor and Prosthetic Group Biosynthesis